Organism: Eucalyptus grandis
Source: MapMan bin assignment (PLAZA 5.0)

Catalytic protein (3):
LOC104448028 LOC104414287 LOC104448030

MapMan bin: Lipid metabolism > fatty acid biosynthesis > endoplasmic reticulum-localized fatty acid elongase (FAE) system > very long chain fatty acid elongation
Identifier: 5.1.6.2
Parent bin: Lipid metabolism > fatty acid biosynthesis > endoplasmic reticulum-localized fatty acid elongase (FAE) system
Child terms with annotated genes: Lipid metabolism > fatty acid biosynthesis > endoplasmic reticulum-localized fatty acid elongase (FAE) system > very long chain fatty acid elongation > catalytic protein (CER2) (3)
